Organism: Homo sapiens
Modification: phosphorylation
Evidence: text mining, prediction, high-throughput screens or automatic expansion of pathway diagrams; not curated as such by hand; the effect may be indirect

Proteins and sites reported downstream:
- CLK1: Thr338 [PhosphoNetworks]
- PPP1R13L: Ser102 [PhosphoNetworks]; Ser113 [PhosphoNetworks]; Ser119 [PhosphoNetworks]; Ser183 [PhosphoNetworks]
- PSPC1: Thr196 [PhosphoNetworks]; Ser473 [PhosphoNetworks]

Upstream protein: CAMKK1
Protein name: Calcium/calmodulin-dependent protein kinase kinase 1